Methionine Metabolism in Spiribacter curvatus UAH SP71
Subsystem of EMBL GEMs Spiribacter curvatus UAH SP71, a genome-scale metabolic model of Spiribacter curvatus UAH SP71. It holds 12 reactions and 14 genes.
The model file names no subsystems; reactions are grouped by the subsystem or pathway that their identifiers have in BiGG, VMH, KEGG or MetaCyc, so a group may be only a fragment of its pathway.

1. Homoserine O trans acetylase (HSERTA), EC 2.3.1.31
   Acetyl-CoA + L-Homoserine ⇌ CoA + O Acetyl L homoserine  (cytosol)
   Genes: WP_023365400.1 and WP_041382002.1

2. O acetylhomoserine  thiol  lyase (AHSERL2), EC 2.5.1.49
   Hydrogen sulfide + O Acetyl L homoserine → Acetate + H+ + L-Homocysteine  (cytosol)
   Genes: WP_023365563.1

3. Adenosylhomocysteinase (AHCi), EC 3.3.1.1
   S-Adenosyl-L-homocysteine + H2O ⇌ Adenosine + L-Homocysteine  (cytosol)
   Genes: WP_023365426.1

4. Homocysteine S-methyltransferase (HCYSMT), EC 2.1.1.10
   S-Adenosyl-L-methionine + L-Homocysteine → S-Adenosyl-L-homocysteine + H+ + L-Methionine  (cytosol)
   Genes: WP_023364801.1 or WP_023365056.1 or WP_023366224.1

5. Cytosine 5 methyltransferase (CYTOM), EC 2.1.1.37
   S-Adenosyl-L-methionine + Cytosine ⇌ S-Adenosyl-L-homocysteine + H+ + 5-Methylcytosine  (cytosol)

6. Methionine adenosyltransferase (METAT), EC 2.5.1.6
   ATP + H2O + L-Methionine → S-Adenosyl-L-methionine + Phosphate + Diphosphate  (cytosol)
   Genes: WP_023365428.1

7. Methionine oxidation (spontaneous) (METOX1s)
   Hydrogen peroxide + L-Methionine → H2O + L-Methionine Sulfoxide  (cytosol)
   Genes: none (spontaneous)

8. L-methionine-S-oxide reductase (METSOXR1), EC 1.8.4.14
   L-Methionine Sulfoxide + Reduced thioredoxin → H2O + L-Methionine + Oxidized thioredoxin  (cytosol)
   Genes: WP_023365487.1 or WP_041381713.1 or (WP_023364949.1 and WP_023365487.1) or (WP_023365487.1 and WP_041382594.1)

9. Methionine oxidation 2 (spontaneous) (METOX2s)
   Hydrogen peroxide + L-Methionine → H2O + L-methionine-R-sulfoxide  (cytosol)
   Genes: none (spontaneous)

10. L-methionine-R-sulfoxide reductase (METSOXR2), EC 1.8.4.14
   L-methionine-R-sulfoxide + Reduced thioredoxin → H2O + L-Methionine + Oxidized thioredoxin  (cytosol)
   Genes: WP_023367496.1 or WP_041381713.1 or (WP_023364949.1 and WP_023367496.1) or (WP_023367496.1 and WP_041382594.1)

11. Methionine synthase (METS), EC 2.1.1.13
   5-Methyltetrahydrofolate + L-Homocysteine → H+ + L-Methionine + 5,6,7,8-Tetrahydrofolate  (cytosol)
   Genes: WP_023365682.1 or WP_023366224.1

12. METS (METS_1), EC 2.1.1.13
   5-Methyltetrahydrofolate + L-Homocysteine → L-Methionine + 5,6,7,8-Tetrahydrofolate  (cytosol)
   Genes: WP_023365682.1

Genes: WP_023365426.1, WP_023365563.1, WP_023364801.1, WP_023365056.1, WP_023366224.1, WP_023365400.1, WP_041382002.1, WP_023365428.1, WP_023365682.1, WP_023365487.1, WP_041381713.1, WP_023364949.1, WP_041382594.1, WP_023367496.1